S-adenosylmethioninamine biosynthesis in Rheinheimera lutimaris

Class: Amine and polyamine biosynthesis. Proteins placed by automatic annotation (unreviewed entries).

Sub-pathway: S-adenosylmethioninamine from S-adenosyl-L-methionine
Step 1 of 1: adenosylmethionine decarboxylase (EC 4.1.1.50). Genes: speD (HRH59_00655, A0A7Y5EG76)
  S-adenosyl-L-methionine + H(+) = S-adenosyl 3-(methylsulfanyl)propylamine + CO2 [RHEA:15981]
